Pathway: Ribosome - Candidatus Nanohalobium constans
KEGG pathway ncon03010
Organism: Candidatus Nanohalobium constans (Prokaryotes > Archaea > Nanohalarchaeota > Nanohalobium)
Genes are placed on KEGG's reference pathway by orthology. The organism may not use every step.
Class: Genetic Information Processing > Translation

## Genes
  rps2p (LC1Nh_0279): 30S ribosomal protein S2 [K02967]
  rps3p (LC1Nh_1115): 30S ribosomal protein S3 [K02982]
  rps4p (LC1Nh_1074): 30S ribosomal protein S4 [K02986]
  rps5p (LC1Nh_1096): 30S ribosomal protein S5 [K02988]
  rps7p (LC1Nh_0897): 30S ribosomal protein S7 [K02992]
  rps8p (LC1Nh_1101): 30S ribosomal protein S8 [K02994]
  rps9p (LC1Nh_1048): 30S Ribosomal protein S9 [K02996]
  rps10p (LC1Nh_0906): 30S ribosomal protein S10 [K02946]
  rps11p (LC1Nh_1073): 30S ribosomal protein S11 [K02948]
  rps12p (LC1Nh_0896): 30S ribosomal protein S12 [K02950]
  rps13p (LC1Nh_1075): 30S ribosomal protein S13 [K02952]
  rps14p (LC1Nh_1102): 30S ribosomal protein S14 [K02954]
  rps15p (LC1Nh_0765): 30S ribosomal protein S15 [K02956]
  rps17p (LC1Nh_1107): 30S ribosomal protein S17 [K02961]
  rps19p (LC1Nh_1117): 30S ribosomal protein S19 [K02965]
  rps3ae (LC1Nh_0757): 30S ribosomal protein S3Ae [K02984]
  rps4e (LC1Nh_1104): 30S ribosomal protein S4e [K02987]
  rps6e (LC1Nh_0790): 30S ribosomal protein S6e [K02991]
  rps8e (LC1Nh_0875): 30S ribosomal protein S8e [K02995]
  rps17e (LC1Nh_0390): 30S ribosomal protein S17e [K02962]
  rps19e (LC1Nh_0236): 30S ribosomal protein S19e [K02966]
  rps24e (LC1Nh_0778): 30S ribosomal protein S24e [K02974]
  rps27e (LC1Nh_0287): 30S ribosomal protein S27e [K02978]
  rps27ae (LC1Nh_0777): 30S ribosomal protein S27ae [K02977]
  rps28e (LC1Nh_0275): 30S ribosomal protein S28e [K02979]
  rpl1p (LC1Nh_0100): 50S ribosomal protein L1 [K02863]
  rpl2p (LC1Nh_1118): 50S ribosomal protein L2 [K02886]
  rpl3p (LC1Nh_1121): 50S ribosomal protein L3 [K02906]
  rpl5p (LC1Nh_1103): 50S ribosomal protein L5 [K02931]
  rpl6p (LC1Nh_1100): 50S ribosomal protein L6 [K02933]
  rpl10p (LC1Nh_0099): 50S ribosomal protein L10 [K02864]
  rpl11p (LC1Nh_0101): 50S ribosomal protein L11 [K02867]
  rpl12p (LC1Nh_0096): 50S ribosomal protein L12 [K02869]
  rpl13p (LC1Nh_1049): 50S ribosomal protein L13 [K02871]
  rpl14p (LC1Nh_1106): 50S ribosomal protein L14 [K02874]
  rpl15p (LC1Nh_1094): 50S ribosomal protein L15 [K02876]
  rpl18p (LC1Nh_1097): 50S ribosomal protein L18 [K02881]
  rpl22p (LC1Nh_1116): 50S ribosomal protein L22 [K02890]
  rpl23p (LC1Nh_1119): 50S ribosomal protein L23 [K02892]
  rpl29p (LC1Nh_1114): 50S ribosomal protein L29 [K02904]
  rpl30p (LC1Nh_1095): 50S ribosomal protein L30 [K02907]
  rpl4p (LC1Nh_1120): 50S ribosomal protein L4 [K02930]
  rpl7ae (LC1Nh_0276): 50S ribosomal protein L7Ae [K02936]
  rpl10e (LC1Nh_1146): 50S ribosomal protein L10e [K02866]
  rpl15e (LC1Nh_0854): 50S ribosomal protein L15e [K02877]
  rpl18e (LC1Nh_1050): 50S ribosomal protein L18e [K02883]
  rpl19e (LC1Nh_1098): 50S ribosomal protein L19e [K02885]
  rpl21e (LC1Nh_0439): 50S ribosomal protein L21e [K02889]
  rpl24e (LC1Nh_0274): 50S ribosomal protein L24e [K02896]
  rpl32e (LC1Nh_1099): 50S ribosomal protein L32e [K02912]
  rpl37e (LC1Nh_0877): 50S ribosomal protein L37e [K02922]
  rpl37ae (LC1Nh_0561): 50S ribosomal protein L37Ae [K02921]
  rpl39e (LC1Nh_0234): 50S ribosomal protein L39e [K02924]
  rpl40e (LC1Nh_0613): 50S ribosomal protein L40e [K02927]
  rpl44e (LC1Nh_0288): 50S ribosomal protein L44e [K02929]
  rpl18a (LC1Nh_0660): 50S ribosomal protein L18a [K02944]
